L-leucine biosynthesis in Rhizobium vallis

Class: Amino-acid biosynthesis. Proteins placed by automatic annotation (unreviewed entries).

Sub-pathway: L-leucine from 3-methyl-2-oxobutanoate
Step 1 of 4: 2-isopropylmalate synthase (EC 2.3.3.13). Genes: leuA (EFQ99_26340, A0A432PE18)
  3-methyl-2-oxobutanoate + acetyl-CoA + H2O = (2S)-2-isopropylmalate + CoA + H(+) [RHEA:21524]
Step 2 of 4: 3-isopropylmalate dehydratase (EC 4.2.1.33). Genes: leuC (EFQ99_14400, A0A3S0Y5F5), leuD (EFQ99_13690, A0A432PK05)
  (2R,3S)-3-isopropylmalate = (2S)-2-isopropylmalate [RHEA:32287]
Step 3 of 4: 3-isopropylmalate dehydrogenase (EC 1.1.1.85). Genes: leuB (EFQ99_13680, A0A3S0SQ86)
  (2R,3S)-3-isopropylmalate + NAD(+) = 4-methyl-2-oxopentanoate + CO2 + NADH [RHEA:32271]
Step 4 of 4: branched-chain-amino-acid transaminase (EC 2.6.1.42). Genes: EFQ99_17280 (A0A3S0T574)
  L-leucine + 2-oxoglutarate = 4-methyl-2-oxopentanoate + L-glutamate [RHEA:18321]
  L-valine + 2-oxoglutarate = 3-methyl-2-oxobutanoate + L-glutamate [RHEA:24813]
  L-isoleucine + 2-oxoglutarate = (S)-3-methyl-2-oxopentanoate + L-glutamate [RHEA:24801]
